One subsystem of KBase model GCF_000015005.1, a genome-scale metabolic model of Mycolicibacterium smegmatis MC2 155: 16 reactions and 40 genes.
The model file names no subsystems; reactions are grouped by the subsystem or pathway that their identifiers have in BiGG, VMH, KEGG or MetaCyc, so a group may be only a fragment of its pathway.

1. 5-Amino-2-oxopentanoate:2-oxoglutarate aminotransferase, EC 2.6.1.9
   2-Oxoglutarate + L-histidinol-phosphate ⇌ L-Glutamate + imidazole acetol-phosphate  (cytosol)
   Genes: MSMEG_3206 and MSMEG_6351
   KEGG R03243

2. N-Formyl-L-glutamate amidohydrolase, EC 3.5.1.68
   H2O + N-Formyl-L-glutamate ⇌ L-Glutamate + Formate  (cytosol)
   Genes: MSMEG_1180
   KEGG R00525

3. 1-(5-phospho-D-ribosyl)-ATP:diphosphate phospho-alpha-D-ribosyl-transferase, EC 2.4.2.17
   ATP + PRPP → PPi + H+ + Phosphoribosyl-ATP  (cytosol)
   Genes: MSMEG_4180
   KEGG R01071

4. Phosphoribosyl-ATP pyrophosphohydrolase, EC 3.6.1.31
   H2O + Phosphoribosyl-ATP → PPi + 2 H+ + Phosphoribosyl-AMP  (cytosol)
   Genes: MSMEG_4181 and MSMEG_3212
   KEGG R04035

5. 1-(5-phospho-D-ribosyl)-AMP 1,6-hydrolase, EC 3.5.4.19
   H2O + Phosphoribosyl-AMP ⇌ phosphoribosylformiminoaicar-phosphate  (cytosol)
   Genes: MSMEG_4181 and MSMEG_3212
   KEGG R04037

6. N-(5'-Phospho-D-ribosylformimino)-5-amino-1- (5''-phospho-D-ribosyl)-4-imidazolecarboxamide ketol-isomerase, EC 5.3.1.16
   H+ + phosphoribosylformiminoaicar-phosphate ⇌ phosphoribulosylformimino-AICAR-phosphate  (cytosol)
   Genes: MSMEG_3209
   KEGG R04640

7. Imidazole-glycerol-3-phosphate synthase, EC 2.4.2.-, 4.1.3.-, 4.3.2.10
   L-Glutamine + phosphoribulosylformimino-AICAR-phosphate → L-Glutamate + 2 H+ + D-erythro-imidazol-glycerol-phosphate + AICAR  (cytosol)
   Genes: MSMEG_3208 and MSMEG_3211
   KEGG R04558

8. D-erythro-1-(Imidazol-4-yl)glycerol 3-phosphate hydro-lyase, EC 4.2.1.19
   D-erythro-imidazol-glycerol-phosphate → H2O + imidazole acetol-phosphate  (cytosol)
   Genes: MSMEG_3207
   KEGG R03457

9. L-Histidinol-phosphate phosphohydrolase, EC 3.1.3.15
   H2O + L-histidinol-phosphate → Phosphate + L-Histidinol  (cytosol)
   Genes: MSMEG_2083 and MSMEG_3210
   KEGG R03013

10. L-Histidinol:NAD+ oxidoreductase, EC 1.1.1.23
   NAD + L-Histidinol ⇌ NADH + H+ + L-Histidinal  (cytosol)
   Genes: MSMEG_3205
   KEGG R03012

11. L-Histidinal:NAD+ oxidoreductase, EC 1.1.1.23
   H2O + NAD + L-Histidinal → NADH + 2 H+ + L-Histidine  (cytosol)
   Genes: MSMEG_3205
   KEGG R01163

12. L-histidine ammonia-lyase (urocanate-forming), EC 4.3.1.3
   L-Histidine → NH3 + Urocanate  (cytosol)
   Genes: MSMEG_1183
   KEGG R01168

13. 4,5-Dihydro-4-oxo-5-imidazolepropanoate hydro-lyase, EC 4.2.1.49
   H+ + 4-Imidazolone-5-propanoate ⇌ H2O + Urocanate  (cytosol)
   Genes: MSMEG_1179
   KEGG R02914

14. 4-imidazolone-5-propanoate amidohydrolase, EC 3.5.2.7
   H2O + H+ + 4-Imidazolone-5-propanoate → N-Formimino-L-glutamate  (cytosol)
   Genes: MSMEG_1182
   KEGG R02288

15. N-Formimino-L-glutamate iminohydrolase, EC 3.5.3.13
   H2O + N-Formimino-L-glutamate ⇌ NH3 + N-Formyl-L-glutamate  (cytosol)
   Genes: MSMEG_1181
   KEGG R02286

16. Imidazole acetaldehyde:NAD+ oxidoreductase, EC 1.2.1.3
   H2O + NAD + Imidazole acetaldehyde → NADH + 2 H+ + 4-Imidazoleacetate  (cytosol)
   Genes: MSMEG_0889 and MSMEG_4038 and MSMEG_4799 and MSMEG_0309 and MSMEG_0455 and MSMEG_0327 and MSMEG_6687 and MSMEG_5815 and MSMEG_3387 and MSMEG_2242 and MSMEG_1543 and MSMEG_1306 and MSMEG_2163 and MSMEG_6491 and MSMEG_0900 and MSMEG_2238 and MSMEG_6874 and MSMEG_6297 and MSMEG_5859 and MSMEG_2881 and MSMEG_5912 and MSMEG_2552 and MSMEG_3304
   KEGG R04065

Subsystem: Histidine metabolism